L-phenylalanine degradation in Amycolatopsis australiensis

Class: Amino-acid degradation. Proteins placed by automatic annotation (unreviewed entries).

Other members. Genes: SAMN04489730_4190 (A0A1K1RXT5), SAMN04489730_4643 (A0A1K1S4V8)
